# Fatty acid biosynthesis - Shewanella baltica OS195
KEGG pathway sbn00061
Organism: Shewanella baltica OS195 (Prokaryotes > Bacteria > other Gammaproteobacteria > Shewanella)
The steps and any description are KEGG's general ones. This genome's genes are matched to them by orthology.
Class: Metabolism > Lipid metabolism

Fatty acid biosynthesis, elongation (module M00083, complete in this genome)
1. Acetyl-[acyl-carrier protein] + Malonyl-[acyl-carrier protein] => Acetoacetyl-[acp]. Acetyl-[acyl-carrier protein] + Malonyl-[acyl-carrier protein] <=> Acetoacetyl-[acp] + CO2 + Acyl-carrier protein (R04355, EC 2.3.1.179, 2.3.1.41). Catalysed by 3-oxoacyl-[acyl-carrier-protein] synthase I: Sbal195_0335, Sbal195_2840; 3-oxoacyl-[acyl-carrier-protein] synthase II: Sbal195_0332, Sbal195_1761.
2. Acetoacetyl-[acp] <=> (3R)-3-Hydroxybutanoyl-[acyl-carrier protein]. (3R)-3-Hydroxybutanoyl-[acyl-carrier protein] + NADP+ <=> Acetoacetyl-[acp] + NADPH + H+ (R04533, EC 1.1.1.100). Catalysed by 3-oxoacyl-[acyl-carrier protein] reductase: Sbal195_0333, Sbal195_1531, Sbal195_1759, Sbal195_4359.
3. (3R)-3-Hydroxybutanoyl-[acyl-carrier protein] <=> But-2-enoyl-[acyl-carrier protein]. (3R)-3-Hydroxybutanoyl-[acyl-carrier protein] <=> But-2-enoyl-[acyl-carrier protein] + H2O (R04428, EC 4.2.1.59). Catalysed by 3-hydroxyacyl-[acyl-carrier protein] dehydratase / trans-2-decenoyl-[acyl-carrier protein] isomerase: Sbal195_2680; 3-hydroxyacyl-[acyl-carrier-protein] dehydratase: Sbal195_1492.
4. But-2-enoyl-[acyl-carrier protein] <=> Butyryl-[acp]. Butyryl-[acp] + NAD+ <=> But-2-enoyl-[acyl-carrier protein] + NADH + H+ (R04429, EC 1.3.1.9). Catalysed by enoyl-[acyl-carrier protein] reductase / trans-2-enoyl-CoA reductase (NAD+): Sbal195_1633.
5. Butyryl-[acp] + Malonyl-[acyl-carrier protein] => 3-Oxohexanoyl-[acp]. Butyryl-[acp] + Malonyl-[acyl-carrier protein] <=> 3-Oxohexanoyl-[acp] + CO2 + Acyl-carrier protein (R04952, EC 2.3.1.179, 2.3.1.41). Catalysed by 3-oxoacyl-[acyl-carrier-protein] synthase I: Sbal195_0335, Sbal195_2840; 3-oxoacyl-[acyl-carrier-protein] synthase II: Sbal195_0332, Sbal195_1761.
6. 3-Oxohexanoyl-[acp] <=> (3R)-3-Hydroxyhexanoyl-[acyl-carrier protein]. (3R)-3-Hydroxyhexanoyl-[acyl-carrier protein] + NADP+ <=> 3-Oxohexanoyl-[acp] + NADPH + H+ (R04953, EC 1.1.1.100). Catalysed by 3-oxoacyl-[acyl-carrier protein] reductase: Sbal195_0333, Sbal195_1531, Sbal195_1759, Sbal195_4359.
7. (3R)-3-Hydroxyhexanoyl-[acyl-carrier protein] <=> trans-Hex-2-enoyl-[acp]. (3R)-3-Hydroxyhexanoyl-[acyl-carrier protein] <=> trans-Hex-2-enoyl-[acp] + H2O (R04954, EC 4.2.1.59). Catalysed by 3-hydroxyacyl-[acyl-carrier protein] dehydratase / trans-2-decenoyl-[acyl-carrier protein] isomerase: Sbal195_2680; 3-hydroxyacyl-[acyl-carrier-protein] dehydratase: Sbal195_1492.
8. trans-Hex-2-enoyl-[acp] <=> Hexanoyl-[acp]. Hexanoyl-[acp] + NAD+ <=> trans-Hex-2-enoyl-[acp] + NADH + H+ (R04955, EC 1.3.1.9). Catalysed by enoyl-[acyl-carrier protein] reductase / trans-2-enoyl-CoA reductase (NAD+): Sbal195_1633.
9. Hexanoyl-[acp] + Malonyl-[acyl-carrier protein] => 3-Oxooctanoyl-[acp]. Hexanoyl-[acp] + Malonyl-[acyl-carrier protein] <=> 3-Oxooctanoyl-[acp] + CO2 + Acyl-carrier protein (R04957, EC 2.3.1.179, 2.3.1.41). Catalysed by 3-oxoacyl-[acyl-carrier-protein] synthase I: Sbal195_0335, Sbal195_2840; 3-oxoacyl-[acyl-carrier-protein] synthase II: Sbal195_0332, Sbal195_1761.
10. 3-Oxooctanoyl-[acp] <=> (3R)-3-Hydroxyoctanoyl-[acyl-carrier protein]. (3R)-3-Hydroxyoctanoyl-[acyl-carrier protein] + NADP+ <=> 3-Oxooctanoyl-[acp] + NADPH + H+ (R04536, EC 1.1.1.100). Catalysed by 3-oxoacyl-[acyl-carrier protein] reductase: Sbal195_0333, Sbal195_1531, Sbal195_1759, Sbal195_4359.
11. (3R)-3-Hydroxyoctanoyl-[acyl-carrier protein] <=> trans-Oct-2-enoyl-[acp]. (3R)-3-Hydroxyoctanoyl-[acyl-carrier protein] <=> trans-Oct-2-enoyl-[acp] + H2O (R04537, EC 4.2.1.59). Catalysed by 3-hydroxyacyl-[acyl-carrier protein] dehydratase / trans-2-decenoyl-[acyl-carrier protein] isomerase: Sbal195_2680; 3-hydroxyacyl-[acyl-carrier-protein] dehydratase: Sbal195_1492.
12. trans-Oct-2-enoyl-[acp] <=> Octanoyl-[acp]. Octanoyl-[acp] + NAD+ <=> trans-Oct-2-enoyl-[acp] + NADH + H+ (R04958, EC 1.3.1.9). Catalysed by enoyl-[acyl-carrier protein] reductase / trans-2-enoyl-CoA reductase (NAD+): Sbal195_1633.
13. Octanoyl-[acp] + Malonyl-[acyl-carrier protein] => 3-Oxodecanoyl-[acp]. Octanoyl-[acp] + Malonyl-[acyl-carrier protein] <=> 3-Oxodecanoyl-[acp] + CO2 + Acyl-carrier protein (R04960, EC 2.3.1.179, 2.3.1.41). Catalysed by 3-oxoacyl-[acyl-carrier-protein] synthase I: Sbal195_0335, Sbal195_2840; 3-oxoacyl-[acyl-carrier-protein] synthase II: Sbal195_0332, Sbal195_1761.
14. 3-Oxodecanoyl-[acp] <=> (3R)-3-Hydroxydecanoyl-[acyl-carrier protein]. (3R)-3-Hydroxydecanoyl-[acyl-carrier protein] + NADP+ <=> 3-Oxodecanoyl-[acp] + NADPH (R04534, EC 1.1.1.100). Catalysed by 3-oxoacyl-[acyl-carrier protein] reductase: Sbal195_0333, Sbal195_1531, Sbal195_1759, Sbal195_4359.
15. (3R)-3-Hydroxydecanoyl-[acyl-carrier protein] <=> trans-Dec-2-enoyl-[acp]. (3R)-3-Hydroxydecanoyl-[acyl-carrier protein] <=> trans-Dec-2-enoyl-[acp] + H2O (R04535, EC 4.2.1.59). Catalysed by 3-hydroxyacyl-[acyl-carrier protein] dehydratase / trans-2-decenoyl-[acyl-carrier protein] isomerase: Sbal195_2680; 3-hydroxyacyl-[acyl-carrier-protein] dehydratase: Sbal195_1492.
16. trans-Dec-2-enoyl-[acp] <=> Decanoyl-[acp]. Decanoyl-[acp] + NAD+ <=> trans-Dec-2-enoyl-[acp] + NADH + H+ (R04961, EC 1.3.1.9). Catalysed by enoyl-[acyl-carrier protein] reductase / trans-2-enoyl-CoA reductase (NAD+): Sbal195_1633.
17. Decanoyl-[acp] + Malonyl-[acyl-carrier protein] => 3-Oxododecanoyl-[acp]. Decanoyl-[acp] + Malonyl-[acyl-carrier protein] <=> 3-Oxododecanoyl-[acp] + CO2 + Acyl-carrier protein (R04963, EC 2.3.1.179, 2.3.1.41). Catalysed by 3-oxoacyl-[acyl-carrier-protein] synthase I: Sbal195_0335, Sbal195_2840; 3-oxoacyl-[acyl-carrier-protein] synthase II: Sbal195_0332, Sbal195_1761.
18. 3-Oxododecanoyl-[acp] <=> (3R)-3-Hydroxydodecanoyl-[acyl-carrier protein]. (3R)-3-Hydroxydodecanoyl-[acyl-carrier protein] + NADP+ <=> 3-Oxododecanoyl-[acp] + NADPH + H+ (R04964, EC 1.1.1.100). Catalysed by 3-oxoacyl-[acyl-carrier protein] reductase: Sbal195_0333, Sbal195_1531, Sbal195_1759, Sbal195_4359.
19. (3R)-3-Hydroxydodecanoyl-[acyl-carrier protein] <=> trans-Dodec-2-enoyl-[acp]. (3R)-3-Hydroxydodecanoyl-[acyl-carrier protein] <=> trans-Dodec-2-enoyl-[acp] + H2O (R04965, EC 4.2.1.59). Catalysed by 3-hydroxyacyl-[acyl-carrier protein] dehydratase / trans-2-decenoyl-[acyl-carrier protein] isomerase: Sbal195_2680; 3-hydroxyacyl-[acyl-carrier-protein] dehydratase: Sbal195_1492.
20. trans-Dodec-2-enoyl-[acp] <=> Dodecanoyl-[acyl-carrier protein]. Dodecanoyl-[acyl-carrier protein] + NAD+ <=> trans-Dodec-2-enoyl-[acp] + NADH + H+ (R04724, EC 1.3.1.9). Catalysed by enoyl-[acyl-carrier protein] reductase / trans-2-enoyl-CoA reductase (NAD+): Sbal195_1633.
21. Dodecanoyl-[acyl-carrier protein] + Malonyl-[acyl-carrier protein] => 3-Oxotetradecanoyl-[acp]. Dodecanoyl-[acyl-carrier protein] + Malonyl-[acyl-carrier protein] <=> 3-Oxotetradecanoyl-[acp] + CO2 + Acyl-carrier protein (R04726, EC 2.3.1.179, 2.3.1.41). Catalysed by 3-oxoacyl-[acyl-carrier-protein] synthase I: Sbal195_0335, Sbal195_2840; 3-oxoacyl-[acyl-carrier-protein] synthase II: Sbal195_0332, Sbal195_1761.
22. 3-Oxotetradecanoyl-[acp] <=> (3R)-3-Hydroxytetradecanoyl-[acyl-carrier protein]. (3R)-3-Hydroxytetradecanoyl-[acyl-carrier protein] + NADP+ <=> 3-Oxotetradecanoyl-[acp] + NADPH + H+ (R04566, EC 1.1.1.100). Catalysed by 3-oxoacyl-[acyl-carrier protein] reductase: Sbal195_0333, Sbal195_1531, Sbal195_1759, Sbal195_4359.
23. (3R)-3-Hydroxytetradecanoyl-[acyl-carrier protein] <=> trans-Tetradec-2-enoyl-[acp]. (3R)-3-Hydroxytetradecanoyl-[acyl-carrier protein] <=> trans-Tetradec-2-enoyl-[acp] + H2O (R04568, EC 4.2.1.59). Catalysed by 3-hydroxyacyl-[acyl-carrier protein] dehydratase / trans-2-decenoyl-[acyl-carrier protein] isomerase: Sbal195_2680; 3-hydroxyacyl-[acyl-carrier-protein] dehydratase: Sbal195_1492.
24. trans-Tetradec-2-enoyl-[acp] <=> Tetradecanoyl-[acp]. Tetradecanoyl-[acp] + NAD+ <=> trans-Tetradec-2-enoyl-[acp] + NADH + H+ (R04966, EC 1.3.1.9). Catalysed by enoyl-[acyl-carrier protein] reductase / trans-2-enoyl-CoA reductase (NAD+): Sbal195_1633.
25. Tetradecanoyl-[acp] + Malonyl-[acyl-carrier protein] => 3-Oxohexadecanoyl-[acp]. Tetradecanoyl-[acp] + Malonyl-[acyl-carrier protein] <=> 3-Oxohexadecanoyl-[acp] + CO2 + Acyl-carrier protein (R04968, EC 2.3.1.179, 2.3.1.41). Catalysed by 3-oxoacyl-[acyl-carrier-protein] synthase I: Sbal195_0335, Sbal195_2840; 3-oxoacyl-[acyl-carrier-protein] synthase II: Sbal195_0332, Sbal195_1761.
26. 3-Oxohexadecanoyl-[acp] <=> (3R)-3-Hydroxypalmitoyl-[acyl-carrier protein]. (3R)-3-Hydroxypalmitoyl-[acyl-carrier protein] + NADP+ <=> 3-Oxohexadecanoyl-[acp] + NADPH + H+ (R04543, EC 1.1.1.100). Catalysed by 3-oxoacyl-[acyl-carrier protein] reductase: Sbal195_0333, Sbal195_1531, Sbal195_1759, Sbal195_4359.
27. (3R)-3-Hydroxypalmitoyl-[acyl-carrier protein] <=> trans-Hexadec-2-enoyl-[acp]. (3R)-3-Hydroxypalmitoyl-[acyl-carrier protein] <=> trans-Hexadec-2-enoyl-[acp] + H2O (R04544, EC 4.2.1.59). Catalysed by 3-hydroxyacyl-[acyl-carrier protein] dehydratase / trans-2-decenoyl-[acyl-carrier protein] isomerase: Sbal195_2680; 3-hydroxyacyl-[acyl-carrier-protein] dehydratase: Sbal195_1492.
28. trans-Hexadec-2-enoyl-[acp] <=> Hexadecanoyl-[acp]. Hexadecanoyl-[acp] + NAD+ <=> trans-Hexadec-2-enoyl-[acp] + NADH + H+ (R04969, EC 1.3.1.9). Catalysed by enoyl-[acyl-carrier protein] reductase / trans-2-enoyl-CoA reductase (NAD+): Sbal195_1633.

Fatty acid biosynthesis, initiation (module M00082, partly present)
1. Acetyl-CoA <=> Malonyl-CoA. ATP + Acetyl-CoA + HCO3- <=> ADP + Orthophosphate + Malonyl-CoA (R00742, EC 6.4.1.2). Catalysed by acetyl-CoA carboxylase biotin carboxyl carrier protein: Sbal195_3981.
2. Malonyl-CoA => Malonyl-[acyl-carrier protein]. Malonyl-CoA + Acyl-carrier protein <=> CoA + Malonyl-[acyl-carrier protein] (R01626, EC 2.3.1.39). Catalysed by [acyl-carrier-protein] S-malonyltransferase: Sbal195_1758.
3. From the substrate of step 1: Acetyl-CoA => Acetyl-[acyl-carrier protein]. Reaction R01624. No gene is listed for this step.
4. Acetyl-[acyl-carrier protein] + Malonyl-[acyl-carrier protein] => Acetoacetyl-[acp]. Reaction R04355 (Sbal195_0335, Sbal195_2840, Sbal195_0332, Sbal195_1761), as in step 1 of module M00083.
  Alternative to steps 3-4: Acetyl-CoA + Malonyl-[acyl-carrier protein] => Acetoacetyl-[acp]. Acetyl-CoA + Malonyl-[acyl-carrier protein] <=> Acetoacetyl-[acp] + CoA + CO2 (R10707, EC 2.3.1.180). Catalysed by 3-oxoacyl-[acyl-carrier-protein] synthase III: Sbal195_1757, Sbal195_2748.

Further reactions
  Hexadecanoic acid => Palmitoyl-CoA. ATP + Hexadecanoic acid + CoA <=> AMP + Palmitoyl-CoA + Diphosphate (R01280, EC 6.2.1.3). Catalysed by long-chain-fatty-acid---CoA ligase: Sbal195_0080, Sbal195_0356, Sbal195_1058, Sbal195_1898.
  Acyl-[acyl-carrier protein] + Malonyl-[acyl-carrier protein] => 3-Oxoacyl-[acyl-carrier protein]. Acyl-[acyl-carrier protein] + Malonyl-[acyl-carrier protein] <=> 3-Oxoacyl-[acyl-carrier protein] + CO2 + Acyl-carrier protein (R02768, EC 2.3.1.179, 2.3.1.41). Catalysed by 3-oxoacyl-[acyl-carrier-protein] synthase I: Sbal195_0335, Sbal195_2840; 3-oxoacyl-[acyl-carrier-protein] synthase II: Sbal195_0332, Sbal195_1761.
  3-Oxoacyl-[acyl-carrier protein] <=> (3R)-3-Hydroxyacyl-[acyl-carrier protein]. (3R)-3-Hydroxyacyl-[acyl-carrier protein] + NADP+ <=> 3-Oxoacyl-[acyl-carrier protein] + NADPH + H+ (R02767, EC 1.1.1.100). Catalysed by 3-oxoacyl-[acyl-carrier protein] reductase: Sbal195_0333, Sbal195_1531, Sbal195_1759, Sbal195_4359.
  (3R)-3-Hydroxyacyl-[acyl-carrier protein] <=> trans-2,3-Dehydroacyl-[acyl-carrier protein]. (3R)-3-Hydroxyacyl-[acyl-carrier protein] <=> trans-2,3-Dehydroacyl-[acyl-carrier protein] + H2O (R10208, EC 4.2.1.59). Catalysed by 3-hydroxyacyl-[acyl-carrier protein] dehydratase / trans-2-decenoyl-[acyl-carrier protein] isomerase: Sbal195_2680; 3-hydroxyacyl-[acyl-carrier-protein] dehydratase: Sbal195_1492.
  trans-2,3-Dehydroacyl-[acyl-carrier protein] <=> Acyl-[acyl-carrier protein]. Acyl-[acyl-carrier protein] + NAD+ <=> trans-2,3-Dehydroacyl-[acyl-carrier protein] + NADH + H+ (R01403, EC 1.3.1.9). Catalysed by enoyl-[acyl-carrier protein] reductase / trans-2-enoyl-CoA reductase (NAD+): Sbal195_1633.
  Hexadecanoyl-[acp] + Malonyl-[acyl-carrier protein] => 3-Oxostearoyl-[acp]. Hexadecanoyl-[acp] + Malonyl-[acyl-carrier protein] <=> 3-Oxostearoyl-[acp] + Acyl-carrier protein + CO2 (R07762, EC 2.3.1.179, 2.3.1.41). Catalysed by 3-oxoacyl-[acyl-carrier-protein] synthase I: Sbal195_0335, Sbal195_2840; 3-oxoacyl-[acyl-carrier-protein] synthase II: Sbal195_0332, Sbal195_1761.
  3-Oxostearoyl-[acp] <=> (3R)-3-Hydroxyoctadecanoyl-[acyl-carrier protein]. 3-Oxostearoyl-[acp] + NADPH + H+ <=> (3R)-3-Hydroxyoctadecanoyl-[acyl-carrier protein] + NADP+ (R07763, EC 1.1.1.100). Catalysed by 3-oxoacyl-[acyl-carrier protein] reductase: Sbal195_0333, Sbal195_1531, Sbal195_1759, Sbal195_4359.
  (3R)-3-Hydroxyoctadecanoyl-[acyl-carrier protein] <=> (2E)-Octadecenoyl-[acp]. (3R)-3-Hydroxyoctadecanoyl-[acyl-carrier protein] <=> (2E)-Octadecenoyl-[acp] + H2O (R07764, EC 2.3.1.-, 4.2.1.-). Catalysed by 3-hydroxyacyl-[acyl-carrier-protein] dehydratase: Sbal195_1492.
  trans-Dec-2-enoyl-[acp] <=> cis-Dec-3-enoyl-[acp] (R07639, EC 5.3.3.14). Catalysed by 3-hydroxyacyl-[acyl-carrier protein] dehydratase / trans-2-decenoyl-[acyl-carrier protein] isomerase: Sbal195_2680.
  Long-chain fatty acid => Long-chain acyl-CoA. ATP + Long-chain fatty acid + CoA <=> AMP + Diphosphate + Long-chain acyl-CoA (R00390, EC 6.2.1.3). Catalysed by long-chain-fatty-acid---CoA ligase: Sbal195_0080, Sbal195_0356, Sbal195_1058, Sbal195_1898.

Other genes on the map
  Sbal195_0346: phosphopantetheine-binding [K02078]
  Sbal195_0347: acyl carrier protein, putative [K02078]
  Sbal195_1760: acyl carrier protein [K02078]

Modules complete in this genome
  beta-Oxidation, acyl-CoA synthesis (M00086)
  Fatty acid biosynthesis, elongation (M00083)
